SRRM4: predicted functional interactions
Reactome functional interaction network. Organism: Homo sapiens.

- SRRM4 has a predicted functional interaction (classifier score) with CLK4 (0.89), ESRP2 (0.88), NSRP1 (0.90), PRPF38A (0.89), RBM25 (0.94), RBM39 (0.89), RSRC1 (0.89), SRSF11 (0.90), SRSF4 (0.89), ZRSR2 (0.89).